Sulfur metabolism in Rhynchophorus ferrugineus

Class: Energy metabolism. Proteins placed by automatic annotation (unreviewed entries).

Other members. Genes: GWI33_014728 (A0A834I0Y0)
